UMP biosynthesis via salvage pathway in Micromonospora inositola

Class: Pyrimidine metabolism. Proteins placed by automatic annotation (unreviewed entries).

Sub-pathway: UMP from uracil
Step 1 of 1: uracil phosphoribosyltransferase (EC 2.4.2.9). Genes: GA0070613_1031 (A0A1C5H9Y9)
  UMP + diphosphate = 5-phospho-alpha-D-ribose 1-diphosphate + uracil [RHEA:13017]
